# Protein modification > lipidation > Cys-linked S-acylation > protein S-acyltransferase (PAT17)

Organism: Lotus japonicus
Source: MapMan bin assignment (MapMan store resource 543)

Genes assigned to this bin (1):
- lotjagi1g1v0776500

Identifier: 18.3.3.5
Parent bin: Protein modification > lipidation > Cys-linked S-acylation
